Protein homeostasis > proteolysis > metallopeptidase activities > aminopeptidase activities > M18-class aspartyl aminopeptidase (DAP)
Lupinus albus, MapMan bin assignment (PLAZA 5.0)

Identifier: 19.4.5.6.4
Parent bin: Protein homeostasis > proteolysis > metallopeptidase activities > aminopeptidase activities

Genes assigned to this bin (3):
- Lalb_Chr02g0151721
- Lalb_Chr13g0297401
- Lalb_Chr23g0273541
